Organism: Bradyrhizobium ivorense. Proteins placed by automatic annotation (unreviewed entries).

Member: 6-carboxytetrahydropterin synthase (EC 4.1.2.50). Genes: queD (CI1B_79980, A0A508TZ77)
  7,8-dihydroneopterin 3'-triphosphate + H2O = 6-carboxy-5,6,7,8-tetrahydropterin + triphosphate + acetaldehyde + 2 H(+) [RHEA:27966]
Member: 7-carboxy-7-deazaguanine synthase (EC 4.3.99.3). Genes: queE (CI1B_79970, A0A508TZ76)
  6-carboxy-5,6,7,8-tetrahydropterin + H(+) = 7-carboxy-7-carbaguanine + NH4(+) [RHEA:27974]
Member: 7-cyano-7-deazaguanine synthase (EC 6.3.4.20). Genes: queC (CI1B_54420, A0A508TJX6)
  7-carboxy-7-carbaguanine + NH4(+) + 2 ATP = 7-cyano-7-carbaguanine + 2 AMP + 2 diphosphate + 2 H(+) [RHEA:27982]

Pathway: 7-cyano-7-deazaguanine biosynthesis (purine metabolism) in Bradyrhizobium ivorense.
